# Notch signaling pathway - Macrobrachium nipponense (oriental river prawn)
KEGG pathway mnz04330
Organism: Macrobrachium nipponense (oriental river prawn) (Eukaryotes > Animals > other Arthropods > Crustaceans)
Derived from the reference map by orthology, which does not show that the pathway is active here.
Class: Environmental Information Processing > Signal transduction

Interactions and regulation (reference wiring, genes placed by orthology):
135207911 [FNG] activates and inhibits N.
N is linked to 135226588 [RBPSUH] via Notch intracellular domain.
135226588 [RBPSUH] induces expression of 135208255 [HES1] and Hey.
135226588 [RBPSUH] binds Bx42.
135208014 [DLL] activates N.
135215266 [JAG1] activates and inhibits N.
135204219 [ADAM17]/135204236 [ADAM17]/135204237 [ADAM17] activates N.
135214258 [NUMBL] inhibits N.
The complex of aph-1/135221326 [APH1] + Psn + Nct activates N.
nej/Gcn5 activates 135226588 [RBPSUH].
135202473 [DVL] inhibits N.
The complex of HDAC1 + CtBP inhibits 135226588 [RBPSUH].
135208255 [HES1] inhibits 135226588 [RBPSUH].
The complex of HDAC1 + gro/135199491 [GRO] inhibits 135226588 [RBPSUH].
The complex of HDAC1 + 135208309 [CIR] inhibits 135226588 [RBPSUH].

Genes:
135208014: delta-like protein C [K06051]
135215266: LOW QUALITY PROTEIN: protein jagged-1b-like [K06052]
135207911: LOW QUALITY PROTEIN: fringe glycosyltransferase-like [K05948; EC 2.4.1.222]
N (135210750): neurogenic locus Notch protein-like [K02599]
135226588: LOW QUALITY PROTEIN: recombining binding protein suppressor of hairless-like [K06053]
135208255: transcription factor HES-4-like [K06054]
Hey (135200839): hairy/enhancer-of-split related with YRPW motif protein-like [K09091]
135202473: segment polarity protein dishevelled homolog DVL-3-like [K02353]
135214258: protein numb-like isoform X1 [K06057]
135204219: LOW QUALITY PROTEIN: ADAM 17-like protease [K06059; EC 3.4.24.86]
135204236: ADAM 17-like protease isoform X1 [K06059; EC 3.4.24.86]
135204237: ADAM 17-like protease [K06059; EC 3.4.24.86]
Psn (135221895): presenilin-1-like [K04505; EC 3.4.23.-]
Nct (135217124): nicastrin-like [K06171]
135221326: gamma-secretase subunit Aph-1-like [K06172]
aph-1 (135221327): gamma-secretase subunit Aph-1-like [K06172]
nej (135222704): LOW QUALITY PROTEIN: histone acetyltransferase p300-like [K04498; EC 2.3.1.48]
Gcn5 (135197734): LOW QUALITY PROTEIN: histone acetyltransferase KAT2A-like [K06062; EC 2.3.1.48]
Bx42 (135216021): puff-specific protein Bx42-like [K06063]
CtBP (135221846): C-terminal-binding protein-like isoform X1 [K04496; EC 1.1.1.428]
gro (135199484): LOW QUALITY PROTEIN: protein groucho-like [K04497]
135199491: protein groucho-like [K04497]
135208309: LOW QUALITY PROTEIN: corepressor interacting with RBPJ 1-like [K06066]
HDAC1 (135210346): probable histone deacetylase 1-B [K06067; EC 3.5.1.98]
